Organism: Bifidobacterium adolescentis ATCC 15703. Proteins placed by automatic annotation (unreviewed entries).

Sub-pathway: (S)-dihydroorotate from bicarbonate
Step 1 of 3: carbamoyl-phosphate synthase (glutamine-hydrolyzing) (EC 6.3.5.5); glutaminase (EC 3.5.1.2). Genes: carA (BAD_0535, A1A0T3)
  hydrogencarbonate + L-glutamine + 2 ATP + H2O = carbamoyl phosphate + L-glutamate + 2 ADP + phosphate + 2 H(+) [RHEA:18633]
  L-glutamine + H2O = L-glutamate + NH4(+) [RHEA:15889]

Sub-pathway: UMP from orotate
Step 2 of 2: orotidine-5'-phosphate decarboxylase (EC 4.1.1.23). Genes: BAD_0537 (A1A0T5), pyrF (BAD_0762, A1A1G0)
  orotidine 5'-phosphate + H(+) = UMP + CO2 [RHEA:11596]

Not placed at a step:
Member. Genes: pyrD (BAD_0764, A1A1G2)
  (S)-dihydroorotate + A = orotate + AH2 [RHEA:18073]
Other members. Genes: BAD_1334 (A1A332)

Pathway: UMP biosynthesis via de novo pathway (pyrimidine metabolism) in Bifidobacterium adolescentis ATCC 15703.
